# Fatty acid degradation - Paenibacillus tritici
KEGG pathway ptri00071
Organism: Paenibacillus tritici (Prokaryotes > Bacteria > Bacilli > Paenibacillus)
Projected from a reference pathway through KEGG orthologs, so not all of it need apply to this organism.
Class: Metabolism > Lipid metabolism

Reactions:
* 3-Oxohexanoyl-CoA <=> Butanoyl-CoA + Acetyl-CoA. Acetyl-CoA + Butanoyl-CoA <=> CoA + 3-Oxohexanoyl-CoA (R01177, EC 2.3.1.9). Catalysed by acetyl-CoA C-acetyltransferase: KDC22_16700.
* Acetoacetyl-CoA <=> Acetyl-CoA. 2 Acetyl-CoA <=> CoA + Acetoacetyl-CoA (R00238, EC 2.3.1.9). Catalysed by acetyl-CoA C-acetyltransferase: KDC22_16700.
* Hexadecanoic acid <=> Palmitoyl-CoA. ATP + Hexadecanoic acid + CoA <=> AMP + Palmitoyl-CoA + Diphosphate (R01280, EC 6.2.1.3). Catalysed by long-chain-fatty-acid---CoA ligase: KDC22_03460, KDC22_23970.
* Primary alcohol <=> Aldehyde. Primary alcohol + NAD+ <=> Aldehyde + NADH + H+ (R00623, EC 1.1.1.1). Catalysed by alcohol dehydrogenase: KDC22_24365, KDC22_24495; S-(hydroxymethyl)glutathione dehydrogenase / alcohol dehydrogenase: KDC22_17975, KDC22_32715; acetaldehyde dehydrogenase / alcohol dehydrogenase: adhE (KDC22_21890).
* Aldehyde <=> Fatty acid. Aldehyde + NAD+ + H2O <=> Fatty acid + NADH + H+ (R00631, EC 1.2.1.3). Catalysed by aldehyde dehydrogenase (NAD+): KDC22_31495.

Modules complete in this genome:
* beta-Oxidation, acyl-CoA synthesis (M00086)
